Organism: Skermania piniformis DSM 43998, genome GCF_019285775.1 (Actinomycetota); 10 of 11 orthologous groups of one pathway present.

- PrsA, Phosphoribosylpyrophosphate synthetase (COG0462; EC 2.7.6.1): KV203_RS14450 (WP_066471422.1, 314 aa)
  D-ribose 5-phosphate + ATP = 5-phospho-alpha-D-ribose 1-diphosphate + AMP + H(+)
- HisG, ATP phosphoribosyltransferase (COG0040; EC 2.4.2.17): KV203_RS09745 (WP_066469988.1, 285 aa)
  1-(5-phospho-beta-D-ribosyl)-ATP + diphosphate = 5-phospho-alpha-D-ribose 1-diphosphate + ATP
- HisI2, Phosphoribosyl-ATP pyrophosphohydrolase (COG0140; EC 3.6.1.31): KV203_RS09750 (WP_174522044.1, 93 aa)
  1-(5-phospho-beta-D-ribosyl)-ATP + H2O = 1-(5-phospho-beta-D-ribosyl)-5'-AMP + diphosphate + H(+)
- HisI1, Phosphoribosyl-AMP cyclohydrolase (COG0139; EC 3.5.4.19): KV203_RS07365 (WP_066471811.1, 111 aa)
  1-(5-phospho-beta-D-ribosyl)-5'-AMP + H2O = 1-(5-phospho-beta-D-ribosyl)-5-[(5-phospho-beta-D-ribosylamino)methylideneamino]imidazole-4-carboxamide
- HisA, Phosphoribosylformimino-5-aminoimidazole carboxamide ribonucleotide (ProFAR) isomerase (COG0106; EC 5.3.1.16): KV203_RS07350 (WP_218821020.1, 243 aa)
  1-(5-phospho-beta-D-ribosyl)-5-[(5-phospho-beta-D-ribosylamino)methylideneamino]imidazole-4-carboxamide = 5-[(5-phospho-1-deoxy-D-ribulos-1-ylimino)methylamino]-1-(5-phospho-beta-D-ribosyl)imidazole-4-carboxamide
- HisF, Imidazole glycerol-phosphate, synthase subunit (COG0107; EC 4.3.2.10): KV203_RS07360 (WP_066471905.1, 254 aa)
  5-[(5-phospho-1-deoxy-D-ribulos-1-ylimino)methylamino]-1-(5-phospho-beta-D-ribosyl)imidazole-4-carboxamide + L-glutamine = D-erythro-1-(imidazol-4-yl)glycerol 3-phosphate + 5-amino-1-(5-phospho-beta-D-ribosyl)imidazole-4-carboxamide + L-glutamate + H(+)
- HisH, Imidazole glycerol-phosphate synthase, glutamine amidotransferase subunit (COG0118; EC 4.3.2.10): KV203_RS07340 (WP_066473266.1, 210 aa)
  5-[(5-phospho-1-deoxy-D-ribulos-1-ylimino)methylamino]-1-(5-phospho-beta-D-ribosyl)imidazole-4-carboxamide + L-glutamine = D-erythro-1-(imidazol-4-yl)glycerol 3-phosphate + 5-amino-1-(5-phospho-beta-D-ribosyl)imidazole-4-carboxamide + L-glutamate + H(+)
- HisB2, Imidazole glycerol-phosphate dehydratase (COG0131; EC 4.2.1.19): KV203_RS07335 (WP_066473263.1, 204 aa)
  D-erythro-1-(imidazol-4-yl)glycerol 3-phosphate = 3-(imidazol-4-yl)-2-oxopropyl phosphate + H2O
- HIS2, Histidinol phosphatase, PHP family (COG1387; EC 3.1.3.15): KV203_RS12265 (WP_066467350.1, 336 aa)
  L-histidinol phosphate + H2O = L-histidinol + phosphate
- HisD, Histidinol dehydrogenase (COG0141; EC 1.1.1.23): KV203_RS07325 (WP_066473257.1, 440 aa)
  L-histidinol + 2 NAD(+) + H2O = L-histidine + 2 NADH + 3 H(+)
Not found in this genome: HisB1/GmhB (COG0241)

Pathway or system: Histidine biosynthesis.
